L-phenylalanine degradation in Streptomyces spongiae

Class: Amino-acid degradation. Proteins placed by automatic annotation (unreviewed entries).

Sub-pathway: acetoacetate and fumarate from L-phenylalanine
Step 4 of 6: homogentisate 1,2-dioxygenase (EC 1.13.11.5). Genes: hmgA (FNH08_47530, A0A5N8XYU2)
  homogentisate + O2 = 4-maleylacetoacetate + H(+) [RHEA:15449]
